EMBL GEMs Haliea salexigens DSM 19537: Fatty Acid Degradation
Organism: Haliea salexigens DSM 19537
3 reactions and 9 genes.
The model file names no subsystems; reactions are grouped by the subsystem or pathway that their identifiers have in BiGG, VMH, KEGG or MetaCyc, so a group may be only a fragment of its pathway.

reaction | equation | compartment | EC | gene rule | PMID
Acyl-CoA dehydrogenase (butanoyl-CoA) | Crotonoyl-CoA + H+ + NADH → Butanoyl-CoA + NAD+ | cytosol | 1.3.99.2 | G533_RS0101355 or WP_027949889.1 or G533_RS0116710 or G533_RS0117365 or G533_RS0103270 | -
Acyl-CoA dehydrogenase (hexanoyl-CoA) | H+ + Trans-Hex-2-enoyl-CoA + NADH → Hexanoyl-CoA (n-C6:0CoA) + NAD+ | cytosol | 1.3.1.44 | G533_RS0101355 or G533_RS0102340 or WP_027949889.1 or G533_RS0116710 | -
Fatty acid  CoA ligase  tetradecanoate | ATP + CoA + Tetradecanoate (n-C14:0) → AMP + Diphosphate + Tetradecanoyl-CoA (n-C14:0CoA) | cytosol | - | G533_RS0107490 or WP_027949641.1 or WP_084638741.1 | -

Genes: G533_RS0101355, WP_027949889.1, G533_RS0116710, G533_RS0117365, G533_RS0103270, G533_RS0102340, G533_RS0107490, WP_027949641.1, WP_084638741.1